Vesicle trafficking > post-Golgi trafficking > target membrane fusion > membrane fusion complexes > R-type SNARE longin components > SEC22-group component
Carpinus fangiana, MapMan bin assignment (PLAZA 5.0)

Identifier: 22.3.5.1.5.3
Parent bin: Vesicle trafficking > post-Golgi trafficking > target membrane fusion > membrane fusion complexes > R-type SNARE longin components

Genes assigned to this bin (2):
- Cfa003501
- Cfa024614
